Organism: Coffea canephora
Source: MapMan bin assignment (PLAZA 5.0)

Genes assigned to this bin (1):
- Cc00_g04900

MapMan bin: Vesicle trafficking > post-Golgi trafficking > coat protein recruiting > ARF-GTPase activation > class IV ARF-GAP protein
Identifier: 22.3.2.3.4
Parent bin: Vesicle trafficking > post-Golgi trafficking > coat protein recruiting > ARF-GTPase activation
